L-leucine biosynthesis in Mycolicibacterium holsaticum

Class: Amino-acid biosynthesis. Proteins placed by automatic annotation (unreviewed entries).

Sub-pathway: L-leucine from 3-methyl-2-oxobutanoate
Step 1 of 4: 2-isopropylmalate synthase (EC 2.3.3.13). Genes: leuA (BHQ17_09485, A0A1E3RWV0)
  3-methyl-2-oxobutanoate + acetyl-CoA + H2O = (2S)-2-isopropylmalate + CoA + H(+) [RHEA:21524]
Step 2 of 4: 3-isopropylmalate dehydratase (EC 4.2.1.33). Genes: leuD (BHQ17_24225, A0A1E3R5P9), leuC (BHQ17_24230, A0A1E3R5T0)
  (2R,3S)-3-isopropylmalate = (2S)-2-isopropylmalate [RHEA:32287]
Step 3 of 4: 3-isopropylmalate dehydrogenase (EC 1.1.1.85). Genes: leuB (BHQ17_24265, A0A1E3R5U3)
  (2R,3S)-3-isopropylmalate + NAD(+) = 4-methyl-2-oxopentanoate + CO2 + NADH [RHEA:32271]
Step 4 of 4: branched-chain-amino-acid transaminase (EC 2.6.1.42). Genes: BHQ17_21140 (A0A1E3R8P5)
  L-valine + 2-oxoglutarate = 3-methyl-2-oxobutanoate + L-glutamate [RHEA:24813]
  L-leucine + 2-oxoglutarate = 4-methyl-2-oxopentanoate + L-glutamate [RHEA:18321]
  L-isoleucine + 2-oxoglutarate = (S)-3-methyl-2-oxopentanoate + L-glutamate [RHEA:24801]
